Organism: Drosophila melanogaster

Ligands in cell-cell communication lists:
- kuz: listed by FlyPhoneDB2; other; moderate rank; prediction

Receptor: Tsp42El